AGORA2 Paeniclostridium sordellii R28058: Arginine and proline metabolism
Organism: Paeniclostridium sordellii R28058
16 reactions and 33 genes.
Reactions are grouped by the subsystem they have in other AGORA2 strains.

reaction | equation | compartment | EC | gene rule | PMID
5APTLPO: 5-Aminopentanoate:lipoate oxidoreductase (cyclizing) | 5-Aminopentanoate + Lipoate ⇌ dihydrolipoate + H+ + D-proline | cytoplasm | 1.4.1.12, 1.21.4.1 | Paeniclostridium_sordellii_R28058__.RAST.CDS.2914 or Paeniclostridium_sordellii_R28058__.RAST.CDS.2913 or Paeniclostridium_sordellii_R28058__.RAST.CDS.2912 or Paeniclostridium_sordellii_R28058__.RAST.CDS.2916 or Paeniclostridium_sordellii_R28058__.RAST.CDS.2911 or Paeniclostridium_sordellii_R28058__.RAST.CDS.2912 or Paeniclostridium_sordellii_R28058__.RAST.CDS.2916 or Paeniclostridium_sordellii_R28058__.RAST.CDS.2911 | -
PROLR: proline racemase | L-proline ⇌ D-proline | cytoplasm | 5.1.1.4 | Paeniclostridium_sordellii_R28058__.RAST.CDS.2910 | -
5DOAN: 5-deoxyadenosine nuclosidase | 5-Deoxyadenosine + H2O → 5-deoxyribose + Adenine | cytoplasm | - | - | -
ADMDC: Adenosylmethionine Decarboxylase | S-Adenosyl-L-methionine + H+ → S-Adenosylmethioninamine + CO2 | cytoplasm | 4.1.1.50 | Paeniclostridium_sordellii_R28058__.RAST.CDS.433 | -
ARGDA: Arginine deiminase | L-arginine + H2O → L-citrulline + Ammonium | cytoplasm | 3.5.3.6 | Paeniclostridium_sordellii_R28058__.RAST.CDS.1334 or Paeniclostridium_sordellii_R28058__.RAST.CDS.424 | -
ARGDC: arginine decarboxylase | L-arginine + H+ → agmatinium(2+) + CO2 | cytoplasm | 4.1.1.19 | Paeniclostridium_sordellii_R28058__.RAST.CDS.432 | -
AGMT: agmatinase | agmatinium(2+) + H2O → Putrescine + Urea | cytoplasm | 3.5.3.11 | Paeniclostridium_sordellii_R28058__.RAST.CDS.435 | -
UREA: urease | H2O + 2 H+ + Urea → CO2 + 2 Ammonium | cytoplasm | 3.5.1.5 | (Paeniclostridium_sordellii_R28058__.RAST.CDS.1419 and Paeniclostridium_sordellii_R28058__.RAST.CDS.1420 and Paeniclostridium_sordellii_R28058__.RAST.CDS.1421) or (Paeniclostridium_sordellii_R28058__.RAST.CDS.1424 and unknown gene and Paeniclostridium_sordellii_R28058__.RAST.CDS.1425 and Paeniclostridium_sordellii_R28058__.RAST.CDS.1423) | -
CBMKr: Carbamate kinase | ATP + CO2 + Ammonium ⇌ ADP + Carbamoyl phosphate + 2 H+ | cytoplasm | 2.7.2.2 | Paeniclostridium_sordellii_R28058__.RAST.CDS.426 or Paeniclostridium_sordellii_R28058__.RAST.CDS.1336 | -
EHGLAT: L-Erythro-4-Hydroxyglutamate:2-Oxoglutarate Aminotransferase | 2-Oxoglutarate + erythro-4-hydroxy-L-glutamate(1-) → 4-hydroxy-2-oxoglutarate(2-) + L-glutamate | cytoplasm | 2.6.1.1 | Paeniclostridium_sordellii_R28058__.RAST.CDS.1715 or Paeniclostridium_sordellii_R28058__.RAST.CDS.2563 or Paeniclostridium_sordellii_R28058__.RAST.CDS.120 or Paeniclostridium_sordellii_R28058__.RAST.CDS.2512 or Paeniclostridium_sordellii_R28058__.RAST.CDS.2256 or Paeniclostridium_sordellii_R28058__.RAST.CDS.2829 or Paeniclostridium_sordellii_R28058__.RAST.CDS.371 or Paeniclostridium_sordellii_R28058__.RAST.CDS.2072 or Paeniclostridium_sordellii_R28058__.RAST.CDS.3405 | -
MTAN: methylthioadenosine nucleosidase | 5-Methylthioadenosine + H2O → 5-Methylthio-D-ribose + Adenine | cytoplasm | 3.2.2.16 | (Paeniclostridium_sordellii_R28058__.RAST.CDS.2683 or Paeniclostridium_sordellii_R28058__.RAST.CDS.645) and (Paeniclostridium_sordellii_R28058__.RAST.CDS.645 or Paeniclostridium_sordellii_R28058__.RAST.CDS.2683) | -
ORNCD: ornithine cyclodeaminase | Ornithine → Ammonium + L-proline | cytoplasm | 4.3.1.12 | Paeniclostridium_sordellii_R28058__.RAST.CDS.1867 or Paeniclostridium_sordellii_R28058__.RAST.CDS.1557 | -
P5CRyr: L-ProlineNADP+ 5-oxidoreductase | NADP+ + L-proline ⇌ 1-Pyrroline-5-carboxylate + 2 H+ + NADPH | cytoplasm | 1.5.1.2 | Paeniclostridium_sordellii_R28058__.RAST.CDS.1992 | -
PRO1x: L-ProlineNAD+ 5-Oxidoreductase | NAD+ + L-proline → 1-Pyrroline-5-carboxylate + 2 H+ + NADH | cytoplasm | 1.5.1.2, 1.5.99.8 | Paeniclostridium_sordellii_R28058__.RAST.CDS.1992 | -
PROD2: Proline Dehydrogenase | FAD + L-proline → 1-Pyrroline-5-carboxylate + FADH2 + H+ | cytoplasm | 1.5.-.-, 1.5.99.8 | - | -
PROD3: Proline dehydrogenase (trans-4-Hydroxy-L-proline) | trans-4-hydroxy-L-proline + FAD ⇌ L-1-Pyrroline-3-hydroxy-5-carboxylate + FADH2 + H+ | cytoplasm | 1.5.99.8 | - | -